A KEGG organism pathway
Organism: Streptomyces lydicus A02 (Prokaryotes > Bacteria > Actinomycetota > Streptomyces)
Derived from the reference map by orthology, which does not show that the pathway is active here.

## Reactions
  Succinate + Quinone => Fumarate + Hydroquinone. Quinone + Succinate <=> Hydroquinone + Fumarate (R02164, EC 1.3.5.1). Catalysed by succinate dehydrogenase flavoprotein subunit: T261_6131, T261_2967, T261_3168; succinate dehydrogenase iron-sulfur subunit: T261_6130, T261_2968, T261_3169; succinate dehydrogenase cytochrome b subunit: T261_6132, T261_3166; succinate dehydrogenase membrane anchor subunit: T261_3167.
  Ubiquinone + NADH + H+ => Ubiquinol + NAD+. Ubiquinone + NADH + H+ + 4 H+ <=> Ubiquinol + NAD+ + 4 H+ (R11945, EC 7.1.1.2). Catalysed by NADH-quinone oxidoreductase subunit A: T261_4589, T261_4623; NADH-quinone oxidoreductase subunit B: T261_4590, T261_4624; NADH-quinone oxidoreductase subunit C: T261_4591, T261_4625; NADH-quinone oxidoreductase subunit D: T261_4592, T261_3685; NADH-quinone oxidoreductase subunit E: T261_4593; NADH-quinone oxidoreductase subunit F: T261_4594; NADH-quinone oxidoreductase subunit G: T261_4595; NADH-quinone oxidoreductase subunit H: T261_4596, T261_4626; NADH-quinone oxidoreductase subunit I: T261_4597, T261_4627; NADH-quinone oxidoreductase subunit J: T261_4598, T261_4628; NADH-quinone oxidoreductase subunit K: T261_4599, T261_4629; NADH-quinone oxidoreductase subunit L: T261_4600, T261_4630; NADH-quinone oxidoreductase subunit M: T261_4601, T261_4631; NADH-quinone oxidoreductase subunit N: T261_4602, T261_4632.

## Other genes on the map
  T261_4999: hypothetical protein [K03885; EC 1.6.5.9]
  T261_4481: hypothetical protein [K03885; EC 1.6.5.9]
  T261_7667: hypothetical protein [K03885; EC 1.6.5.9]
  T261_2461: NADH dehydrogenase-like protein [K03885; EC 1.6.5.9]
  T261_1577: hypothetical protein [K03885; EC 1.6.5.9]
  T261_6024: Ubiquinol-cytochrome c reductase iron-sulfur subunit [K03890; EC 7.1.1.8]
  T261_6025: Ubiquinol-cytochrome c reductase cytochrome b subunit [K03891; EC 7.1.1.8]
  T261_0975: Ubiquinol-cytochrome c reductase cytochrome b subunit [K03891; EC 7.1.1.8]
  T261_6023: Ubiquinol-cytochrome c reductase cytochrome c subunit [K03889; EC 7.1.1.8]
  T261_6246: Protoheme IX farnesyltransferase [K02257; EC 2.5.1.141]
  T261_6019: putative cytochrome c oxidase polypeptide 4 [K27109; EC 7.1.1.9]
  T261_6022: putative cytochrome c oxidase subunit 3 [K02276; EC 7.1.1.9]
  T261_5754: putative cytochrome c oxidase subunit 1-alpha [K02274; EC 7.1.1.9]
  T261_0973: Putative cytochrome c oxidase subunit 1-beta [K02274; EC 7.1.1.9]
  T261_06247: putative cytochrome c oxidase subunit 1-alpha [K02274; EC 7.1.1.9]
  T261_6017: putative cytochrome c oxidase subunit 2 [K02275; EC 7.1.1.9]
  T261_6249: hypothetical protein [K02259; EC 1.17.99.9]
  T261_4077: Cytochrome bd ubiquinol oxidase subunit 1 [K00425; EC 7.1.1.7]
  T261_4076: Cytochrome bd ubiquinol oxidase subunit 2 [K00426; EC 7.1.1.7]
  T261_2697: ATP synthase subunit alpha [K02111; EC 7.1.2.2, 7.2.2.1]
  T261_2695: ATP synthase subunit beta [K02112; EC 7.1.2.2, 7.2.2.1]
  T261_2696: ATP synthase gamma chain [K02115]
  T261_2699: ATP synthase subunit delta [K02113]
  T261_2694: ATP synthase epsilon chain [K02114]
  T261_2702: ATP synthase subunit a [K02108]
  T261_2700: ATP synthase subunit b [K02109]
  T261_2701: ATP synthase subunit c [K02110]
  T261_3710: Inorganic pyrophosphatase [K01507; EC 3.6.1.1]
  T261_3509: Polyphosphate kinase [K00937; EC 2.7.4.1]
  T261_7461: hypothetical protein [K22468; EC 2.7.4.34]

Name of this pathway: Oxidative phosphorylation - Streptomyces lydicus A02
KEGG pathway sld00190
Class: Metabolism > Energy metabolism

## Modules complete in this genome
  NADH:quinone oxidoreductase, prokaryotes (M00144)
  Succinate dehydrogenase, prokaryotes (M00149)
  Cytochrome bc1 complex respiratory unit (M00151)
  Cytochrome c oxidase, prokaryotes (M00155)
  F-type ATPase, prokaryotes and chloroplasts (M00157)
